Pathway: Malaria - Neogale vison (American mink)
KEGG pathway nvs05144
Organism: Neogale vison (American mink) (Eukaryotes > Animals > Mammals > Carnivora)
Genes are placed on KEGG's reference pathway by orthology. The organism may not use every step.
Class: Human Diseases > Infectious disease: parasitic

Plasmodium protozoa are parasites that account for malaria infection. Sporozoite forms of the parasite are injected by mosquito bites under the skin and are carried to the liver where they develop into the merozoite form. Sporozoite invasion of hepatocytes is mediated by parasite surface protein like CSP. Subsequent infection into red blood cells (RBCs) by merozoites causes malaria disease via aberrant cytokine production and sequestration of parasite-infected red blood cells (pRBCs) to host endothelium. Microvasculature sequestration in the brain brings about cerebral malaria that can results in death or persisting neurological impairment. PfEMP1 has been suggested as the key adhesive molecule of pRBCs.

Interactions and regulation (reference wiring, genes placed by orthology)
Key: -> activation, -| inhibition, => induced expression, =| repressed expression, --- binding, -+- dissociation, ..> indirect effect, -/- lost interaction, ... state change.
122909365 [TLR9] -> MYD88
TLR2/TLR4 -> MYD88
HGF -> MET
ITGB2/122895632 [ITGAL]/122895665 [ITGAL] --- ICAM1
CD40LG --- CD40

Genes
TNF (122899945): tumor necrosis factor isoform X1 [K03156]
CD40 (122915550): tumor necrosis factor receptor superfamily member 5 isoform X1 [K03160]
CD40LG (122897035): CD40 ligand [K03161]
IL1B (122915760): interleukin-1 beta [K04519]
LRP1 (122891843): prolow-density lipoprotein receptor-related protein 1 [K04550]
THBS2 (122902545): thrombospondin-2 [K04659]
COMP (122909568): cartilage oligomeric matrix protein [K04659]
THBS4 (122918167): thrombospondin-4 [K04659]
THBS3 (122918251): thrombospondin-3 isoform X1 [K04659]
IFNG (122891375): interferon gamma [K04687]
MYD88 (122909079): myeloid differentiation primary response protein MyD88 isoform X1 [K04729]
MET (122905007): hepatocyte growth factor receptor [K05099; EC 2.7.10.1]
IL6 (122904064): interleukin-6 [K05405]
IL12A (122910459): interleukin-12 subunit alpha [K05406]
CSF3 (122906294): granulocyte colony-stimulating factor [K05423]
IL10 (122918166): interleukin-10 [K05443]
HGF (122904762): hepatocyte growth factor isoform X1 [K05460]
122893710: LOW QUALITY PROTEIN: interleukin-18-like [K05482]
IL18 (122912284): interleukin-18 [K05482]
122895632: integrin alpha-L-like isoform X1 [K05718]
122895665: integrin alpha-L-like isoform X1 [K05718]
SDC1 (122915283): syndecan-1 [K06257]
CD36 (122904760): platelet glycoprotein 4 [K06259]
ITGB2 (122908229): integrin beta-2 [K06464]
PECAM1 (122906077): platelet endothelial cell adhesion molecule isoform X1 [K06471]
ICAM1 (122909740): intercellular adhesion molecule 1 [K06490]
SELE (122918116): E-selectin [K06494]
122896602: LOW QUALITY PROTEIN: P-selectin-like [K06496]
SELP (122918470): P-selectin isoform X1 [K06496]
CD81 (122913249): CD81 antigen [K06508]
VCAM1 (122900246): vascular cell adhesion protein 1 isoform X1 [K06527]
KLRB1 (122891830): killer cell lectin-like receptor subfamily B [K06543]
ACKR1 (122918336): atypical chemokine receptor 1 [K06574]
122919161: glycophorin A [K06575]
GYPC (122902753): glycophorin C [K06576]
122891457: killer cell lectin-like receptor subfamily K member 1 [K06728]
CXCL8 (122919291): interleukin-8 [K10030]
TLR2 (122889469): toll-like receptor 2 [K10159]
TLR4 (122917312): toll-like receptor 4 [K10160]
122909365: toll-like receptor 9 [K10161]
122894561: T cell receptor alpha chain V region [K10784]
TGFB1 (122912064): transforming growth factor beta-1 proprotein isoform X1 [K13375]
TGFB2 (122918428): transforming growth factor beta-2 proprotein isoform X1 [K13376]
TGFB3 (122893231): transforming growth factor beta-3 proprotein [K13377]
HBA1 (122895289): hemoglobin subunit alpha [K13822]
122895296: hemoglobin subunit alpha [K13822]
122912652: hemoglobin subunit beta-like [K13823]
122912653: hemoglobin subunit beta [K13823]
122912654: hemoglobin subunit beta [K13823]
122907669: C-C motif chemokine 2 [K14624]
THBS1 (122894202): thrombospondin-1 [K16857]
122891510: killer cell lectin-like receptor subfamily A [K23459]
